D-gluconate degradation in Tricholomella constricta

Class: Carbohydrate acid metabolism. Proteins placed by automatic annotation (unreviewed entries).

Member: gluconokinase (EC 2.7.1.12). Genes: D9615_002635 (A0A8H5HN12)
  D-gluconate + ATP = 6-phospho-D-gluconate + ADP + H(+) [RHEA:19433]
